FoF1-type ATP synthase in Aquitalea magnusonii H3

Genome GCF_002217795.2 (Betaproteobacteria); 9 of 12 orthologous groups present.

- AtpA, FoF1-type ATP synthase, alpha subunit (COG0056; EC 7.1.2.2): DLM_RS18425 (WP_045847704.1, 514 aa)
  ATP + H2O + 4 H(+)(in) = ADP + phosphate + 5 H(+)(out)
- AtpD, FoF1-type ATP synthase, beta subunit (COG0055; EC 7.1.2.2): DLM_RS18415 (WP_089086398.1, 464 aa)
  ATP + H2O + 4 H(+)(in) = ADP + phosphate + 5 H(+)(out)
- AtpG, FoF1-type ATP synthase, gamma subunit (COG0224; EC 7.1.2.2): DLM_RS18420 (WP_089086397.1, 288 aa)
  ATP + H2O + 4 H(+)(in) = ADP + phosphate + 5 H(+)(out)
- AtpH, FoF1-type ATP synthase, delta subunit (COG0712; EC 7.1.2.2): DLM_RS18430 (WP_089086396.1, 178 aa)
  ATP + H2O + 4 H(+)(in) = ADP + phosphate + 5 H(+)(out)
- AtpC, FoF1-type ATP synthase, epsilon subunit (COG0355; EC 7.1.2.2): DLM_RS18410 (WP_089086399.1, 140 aa)
  ATP + H2O + 4 H(+)(in) = ADP + phosphate + 5 H(+)(out)
- AtpB, FoF1-type ATP synthase, membrane subunit a (COG0356; EC 7.1.2.2): DLM_RS18445 (WP_062787388.1, 272 aa)
  ATP + H2O + 4 H(+)(in) = ADP + phosphate + 5 H(+)(out)
- AtpF, FoF1-type ATP synthase, membrane subunit b or b' (COG0711; EC 7.1.2.2): DLM_RS18435 (WP_089086395.1, 156 aa)
  ATP + H2O + 4 H(+)(in) = ADP + phosphate + 5 H(+)(out)
- AtpE, FoF1-type ATP synthase, membrane subunit c/Archaeal/vacuolar-type H+-ATPase, subunit K (COG0636; EC 7.1.2.2): DLM_RS18440 (WP_045847701.1, 93 aa)
  ATP + H2O + 4 H(+)(in) = ADP + phosphate + 5 H(+)(out)
- AtpI, FoF1-type ATP synthase accessory protein AtpI (COG3312; EC 7.1.2.2): DLM_RS18450 (WP_089086394.1, 119 aa)
  ATP + H2O + 4 H(+)(in) = ADP + phosphate + 5 H(+)(out)
Not found in this genome: AtpZ (COG5336), Atp1 (COG5756), AtpR (COG5757)
